UDP-N-acetyl-alpha-D-glucosamine biosynthesis in Xylanimonas protaetiae

Class: Nucleotide-sugar biosynthesis. Proteins placed by automatic annotation (unreviewed entries).

Sub-pathway: UDP-N-acetyl-alpha-D-glucosamine from N-acetyl-alpha-D-glucosamine 1-phosphate
Step 1 of 1: UDP-N-acetylglucosamine diphosphorylase (EC 2.7.7.23); glucosamine-1-phosphate N-acetyltransferase (EC 2.3.1.157). Genes: glmU (ET471_02410, A0A4P6FEK7)
  N-acetyl-alpha-D-glucosamine 1-phosphate + UTP + H(+) = UDP-N-acetyl-alpha-D-glucosamine + diphosphate [RHEA:13509]
  alpha-D-glucosamine 1-phosphate + acetyl-CoA = N-acetyl-alpha-D-glucosamine 1-phosphate + CoA + H(+) [RHEA:13725]
